Pathway: Viral life cycle - HIV-1 - Catenovulum adriaticum
KEGG pathway catt03250
Organism: Catenovulum adriaticum (Prokaryotes > Bacteria > other Gammaproteobacteria > Catenovulum)
Projected from a reference pathway through KEGG orthologs, so not all of it need apply to this organism.
Class: Genetic Information Processing > Information processing in viruses

Genes
  OLW01_04790: peptidylprolyl isomerase [K03767; EC 5.2.1.8]
